Organism: Cettia cetti. Proteins placed by automatic annotation (unreviewed entries).

Sub-pathway: myo-inositol from D-glucose 6-phosphate
Step 1 of 2: inositol-3-phosphate synthase (EC 5.5.1.4). Genes: Isyna1a (CETCET_R14995, A0A7L3QM20)
  D-glucose 6-phosphate = 1D-myo-inositol 3-phosphate [RHEA:10716]
Step 2 of 2: inositol-phosphate phosphatase (EC 3.1.3.25). Genes: Impa2 (CETCET_R08983, A0A7L3QZU2)
  a myo-inositol phosphate + H2O = myo-inositol + phosphate [RHEA:24056]

Not placed at a step:
Other members. Genes: Impa1 (CETCET_R07609, A0A7L3QLT7)

Pathway: myo-inositol biosynthesis (polyol metabolism) in Cettia cetti.
